Organism: Asparagus officinalis
Source: MapMan bin assignment (PLAZA 5.0)

Hydroxylase activities (4):
evm.TU.AsparagusV1_10.1554.V1.1 evm.TU.AsparagusV1_06.130.V1.1 evm.TU.AsparagusV1_01.711.V1.1 evm.TU.AsparagusV1_04.2524.V1.1

Violaxanthin de-epoxidase (1):
evm.TU.AsparagusV1_09.1037.V1.1

Zeaxanthin epoxidase (1):
evm.TU.AsparagusV1_06.1804.V1.1

Neoxanthin synthase (2):
evm.TU.AsparagusV1_06.1119.V1.1, evm.TU.AsparagusV1_01.2970.V1.1

Neoxanthin cofactor (1):
evm.TU.AsparagusV1_03.980.V1.1

MapMan bin: Secondary metabolism > terpenoids > carotenoid biosynthesis > xanthophylls
Identifier: 9.1.6.2
Parent bin: Secondary metabolism > terpenoids > carotenoid biosynthesis
Child terms with annotated genes: Secondary metabolism > terpenoids > carotenoid biosynthesis > xanthophylls > carotenoid hydroxylase activities (4); Secondary metabolism > terpenoids > carotenoid biosynthesis > xanthophylls > violaxanthin de-epoxidase (VDE) (1); Secondary metabolism > terpenoids > carotenoid biosynthesis > xanthophylls > zeaxanthin epoxidase (ZEP) (1); Secondary metabolism > terpenoids > carotenoid biosynthesis > xanthophylls > neoxanthin synthase (ABA4) (2); Secondary metabolism > terpenoids > carotenoid biosynthesis > xanthophylls > neoxanthin biosynthesis cofactor (NXD1) (1)
